A KEGG organism pathway
Organism: Streptomyces camelliae (Prokaryotes > Bacteria > Actinomycetota > Streptomyces)
Projected from a reference pathway through KEGG orthologs, so not all of it need apply to this organism.

[Reactions]
- 2-Oxo-2,3-dihydrofuran-5-acetate => 3-Oxoadipate. 2-Oxo-2,3-dihydrofuran-5-acetate + H2O <=> 3-Oxoadipate (R02991, EC 3.1.1.24). Catalysed by 3-oxoadipate enol-lactonase / 4-carboxymuconolactone decarboxylase: pcaD (O1G22_07215), pcaC (O1G22_08455).
- Cyclohexane-1-carboxylate => trans-4-Hydroxycyclohexanecarboxylate. Cyclohexane-1-carboxylate + 2 Reduced ferredoxin + Oxygen + 2 H+ <=> trans-4-Hydroxycyclohexanecarboxylate + 2 Oxidized ferredoxin + H2O (R13327, EC 1.14.15.40). Catalysed by 3-phenylpropionate/trans-cinnamate dioxygenase ferredoxin reductase component: O1G22_28700, O1G22_30670; ferredoxin, 2Fe-2S: O1G22_43970.
- 4-Hydroxy-2-oxopentanoate => Acetaldehyde + Pyruvate. Acetaldehyde + Pyruvate <=> 4-Hydroxy-2-oxopentanoate (R00750, EC 4.1.3.39). Catalysed by 4-hydroxy 2-oxovalerate aldolase: dmpG (O1G22_37460).
- 2-Hydroxymuconate semialdehyde => 2-Hydroxymuconate. 2-Hydroxymuconate semialdehyde + NAD+ + H2O <=> 2-Hydroxymuconate + NADH + H+ (R02762, EC 1.2.1.85). Catalysed by aminomuconate-semialdehyde/2-hydroxymuconate-6-semialdehyde dehydrogenase: O1G22_42220.
- 2-Hydroxymuconate <=> gamma-Oxalocrotonate (R03966, EC 5.3.2.6). Catalysed by 4-oxalocrotonate tautomerase: O1G22_04430, O1G22_27075, O1G22_42315, O1G22_44265.
- Benzene-1,2,4-triol => 3-Hydroxy-cis,cis-muconate. Benzene-1,2,4-triol + Oxygen <=> 3-Hydroxy-cis,cis-muconate (R04061, EC 1.13.11.37). Catalysed by hydroxyquinol 1,2-dioxygenase: O1G22_03690.
- 2-Maleylacetate => 3-Oxoadipate. 3-Oxoadipate + NAD+ <=> 2-Maleylacetate + NADH + H+ (R02988, EC 1.3.1.32). Catalysed by maleylacetate reductase: O1G22_03695.
- 3-Oxoadipyl-CoA => Succinyl-CoA + Acetyl-CoA. Succinyl-CoA + Acetyl-CoA <=> CoA + 3-Oxoadipyl-CoA (R00829, EC 2.3.1.16). Catalysed by acetyl-CoA acyltransferase: O1G22_10215, O1G22_29340, O1G22_29495, O1G22_31140, O1G22_35195.
- 2-Maleylacetate => 3-Oxoadipate. 3-Oxoadipate + NADP+ <=> 2-Maleylacetate + NADPH + H+ (R02989, EC 1.3.1.32). Catalysed by maleylacetate reductase: O1G22_03695.
- 3,4-Dihydroxybenzoate => 3-Carboxy-cis,cis-muconate. 3,4-Dihydroxybenzoate + Oxygen <=> 3-Carboxy-cis,cis-muconate (R01631, EC 1.13.11.3). Catalysed by protocatechuate 3,4-dioxygenase, alpha subunit: pcaG (O1G22_07205); protocatechuate 3,4-dioxygenase, beta subunit: pcaH (O1G22_07200).
- 3-Carboxy-cis,cis-muconate => 2-Carboxy-2,5-dihydro-5-oxofuran-2-acetate. 2-Carboxy-2,5-dihydro-5-oxofuran-2-acetate <=> 3-Carboxy-cis,cis-muconate (R03307, EC 5.5.1.2). Catalysed by 3-carboxy-cis,cis-muconate cycloisomerase: pcaB (O1G22_07210).
- 2-Carboxy-2,5-dihydro-5-oxofuran-2-acetate <=> 2-Oxo-2,3-dihydrofuran-5-acetate. 2-Carboxy-2,5-dihydro-5-oxofuran-2-acetate <=> 2-Oxo-2,3-dihydrofuran-5-acetate + CO2 (R03470, EC 4.1.1.44). Catalysed by 4-carboxymuconolactone decarboxylase: O1G22_18005, O1G22_33775; 3-oxoadipate enol-lactonase / 4-carboxymuconolactone decarboxylase: pcaD, pcaC.
- Parapyruvate => Pyruvate. Parapyruvate <=> 2 Pyruvate (R00008, EC 4.1.3.17). Catalysed by 4-hydroxy-4-methyl-2-oxoglutarate aldolase: O1G22_22765, O1G22_38235.
- 4-Hydroxybenzoate <=> 3,4-Dihydroxybenzoate. 4-Hydroxybenzoate + Oxygen + NADPH + H+ <=> 3,4-Dihydroxybenzoate + NADP+ + H2O (R01298, EC 1.14.13.2). Catalysed by p-hydroxybenzoate 3-monooxygenase: O1G22_25025, O1G22_35365.
- 3-Hydroxypimeloyl-CoA => 3-Oxopimeloyl-CoA. 3-Hydroxypimeloyl-CoA + NAD+ <=> 3-Oxopimeloyl-CoA + NADH + H+ (R05305, EC 1.1.1.35). Catalysed by 3-hydroxyacyl-CoA dehydrogenase / enoyl-CoA hydratase / 3-hydroxybutyryl-CoA epimerase: O1G22_07085.
- 3-Oxopimeloyl-CoA => Glutaryl-CoA. 3-Oxopimeloyl-CoA + CoA <=> Glutaryl-CoA + Acetyl-CoA (R05586, EC 2.3.1.16). Catalysed by acetyl-CoA acyltransferase: O1G22_10215, O1G22_29340, O1G22_29495, O1G22_31140, O1G22_35195.
- Glutaryl-CoA => Crotonoyl-CoA. Glutaryl-CoA + Electron-transferring flavoprotein <=> Crotonoyl-CoA + Reduced electron-transferring flavoprotein + CO2 (R02488, EC 1.3.8.6). Catalysed by glutaryl-CoA dehydrogenase: O1G22_32870.
- Crotonoyl-CoA => (S)-3-Hydroxybutanoyl-CoA. (S)-3-Hydroxybutanoyl-CoA <=> Crotonoyl-CoA + H2O (R03026, EC 4.2.1.17). Catalysed by enoyl-CoA hydratase: O1G22_13405; 3-hydroxyacyl-CoA dehydrogenase / enoyl-CoA hydratase / 3-hydroxybutyryl-CoA epimerase: O1G22_07085.
- (S)-3-Hydroxybutanoyl-CoA => Acetoacetyl-CoA. (S)-3-Hydroxybutanoyl-CoA + NADP+ <=> Acetoacetyl-CoA + NADPH + H+ (R01976, EC 1.1.1.157). Catalysed by 3-hydroxybutyryl-CoA dehydrogenase: O1G22_08145, O1G22_13805, O1G22_20705, O1G22_33730.
- Acetoacetyl-CoA => Acetyl-CoA. 2 Acetyl-CoA <=> CoA + Acetoacetyl-CoA (R00238, EC 2.3.1.16, 2.3.1.9). Catalysed by acetyl-CoA C-acetyltransferase: O1G22_07090, O1G22_13710, O1G22_25050, O1G22_37575; acetyl-CoA acyltransferase: O1G22_10215, O1G22_29340, O1G22_29495, O1G22_31140, O1G22_35195.
- 4-Carboxy-4-hydroxy-2-oxoadipate <=> Oxaloacetate + Pyruvate (R00350, EC 4.1.3.17). Catalysed by 4-hydroxy-4-methyl-2-oxoglutarate aldolase: O1G22_22765, O1G22_38235.

[Compounds on the reference map, across all species]
Pyruvate; Acetyl-CoA; Oxaloacetate; Acetaldehyde; Catechol; Succinyl-CoA; Phenol; 4-Hydroxybenzoate; Benzoate; 2,3-Dihydroxybenzoate; 3,4-Dihydroxybenzoate; Acetoacetyl-CoA; Benzoyl-CoA; Glutaryl-CoA; Hydroquinone; 3-Hydroxybenzoate; 2-Hydroxy-2,4-pentadienoate; 2,5-Dihydroxybenzoate; 2-Hydroxymuconate semialdehyde; 3-Oxoadipate; Crotonoyl-CoA; Pimeloyl-CoA; (S)-3-Hydroxybutanoyl-CoA; 3-Carboxy-cis,cis-muconate; 2-Carboxy-2,5-dihydro-5-oxofuran-2-acetate; Benzene; Resorcinol; 2-Maleylacetate; 3-Oxoadipyl-CoA; Glutaconyl-1-CoA; cis,cis-Muconate; 2-Hydroxymuconate; 4-Methoxybenzoate; Benzene-1,2,4-triol; 4-Hydroxybenzoyl-CoA; gamma-Oxalocrotonate; 2-Oxo-2,3-dihydrofuran-5-acetate; 4-Hydroxy-2-oxopentanoate; 2-Pyrone-4,6-dicarboxylate; 3-Hydroxy-cis,cis-muconate; 4-Oxocyclohexanecarboxylate; cis-1,2-Dihydrobenzene-1,2-diol; 4-Carboxy-4-hydroxy-2-oxoadipate; (1E,3E)-4-Hydroxybuta-1,3-diene-1,2,4-tricarboxylate; trans-4-Hydroxycyclohexanecarboxylate; (1E)-4-Oxobut-1-ene-1,2,4-tricarboxylate; 3-Carboxy-2-hydroxymuconate semialdehyde; 4-Carboxy-2-hydroxymuconate semialdehyde; 3-Carboxy-2,5-dihydro-5-oxofuran-2-acetate; 2-Hydroxy-2-hydropyrone-4,6-dicarboxylate; Parapyruvate; 4-Methylene-2-oxoglutarate; (1R,6S)-1,6-Dihydroxycyclohexa-2,4-diene-1-carboxylate; Cyclohexa-1,5-diene-1-carbonyl-CoA; 2-Aminobenzenesulfonate; 3-Sulfocatechol; 3-Hydroxypimeloyl-CoA; 3-Oxopimeloyl-CoA; 6-Carboxyhex-2-enoyl-CoA; 6-Hydroxycyclohex-1-ene-1-carbonyl-CoA; Cyclohexa-2,5-diene-1-carbonyl-CoA; Cyclohexa-1,4-diene-1-carbonyl-CoA; Cyclohex-1-ene-1-carbonyl-CoA; 2-Hydroxycyclohexane-1-carbonyl-CoA; 2-Oxocyclohexane-1-carbonyl-CoA; 6-Oxocyclohex-1-ene-1-carbonyl-CoA; Cyclohexane-1-carboxylate; Cyclohexane-1-carbonyl-CoA; 5-Carboxy-2-pentenoyl-CoA; (S)-5-Oxo-2,5-dihydrofuran-2-acetate; 3,4-Didehydroadipyl-CoA; 3,4-Didehydroadipyl-CoA semialdehyde; 2,3-Epoxy-2,3-dihydrobenzoyl-CoA; 2,6-Dihydroxybenzoate; cis-4-Hydroxycyclohexane-1-carboxylate; 4-Oxocyclohex-2-ene-1-carboxylate; 4-Oxocyclohex-2,5-dienecarboxylate

The pathway described above: Benzoate degradation - Streptomyces camelliae
KEGG pathway scaj00362
Class: Metabolism > Xenobiotics biodegradation and metabolism

[Related pathways]
- Glycolysis / Gluconeogenesis; Citrate cycle (TCA cycle); Tyrosine metabolism; Phenylalanine metabolism; Chlorocyclohexane and chlorobenzene degradation; Aminobenzoate degradation; Folate biosynthesis
